Pathway: Fatty acid degradation - Alcaligenes faecalis ZD02
KEGG pathway afa00071
Organism: Alcaligenes faecalis ZD02 (Prokaryotes > Bacteria > Betaproteobacteria > Alcaligenes)
Derived from the reference map by orthology, which does not show that the pathway is active here.
Class: Metabolism > Lipid metabolism

beta-Oxidation (module M00087, complete in this genome):
(1) Palmitoyl-CoA => trans-Hexadec-2-enoyl-CoA. Palmitoyl-CoA + FAD <=> trans-Hexadec-2-enoyl-CoA + FADH2 (R01279, EC 1.3.8.7, 1.3.99.-). Catalysed by acyl-CoA dehydrogenase: UZ73_17455; acyl-CoA dehydrogenase: UZ73_11115.
(2) trans-Hexadec-2-enoyl-CoA <=> (S)-3-Hydroxyhexadecanoyl-CoA. (S)-3-Hydroxyhexadecanoyl-CoA <=> trans-Hexadec-2-enoyl-CoA + H2O (R04738, EC 4.2.1.17). Catalysed by enoyl-CoA hydratase: UZ73_12825; 3-hydroxyacyl-CoA dehydrogenase / enoyl-CoA hydratase / 3-hydroxybutyryl-CoA epimerase: UZ73_11105.
(3) (S)-3-Hydroxyhexadecanoyl-CoA <=> 3-Oxopalmitoyl-CoA. (S)-3-Hydroxyhexadecanoyl-CoA + NAD+ <=> 3-Oxopalmitoyl-CoA + NADH + H+ (R04737, EC 1.1.1.35). Catalysed by 3-hydroxyacyl-CoA dehydrogenase / enoyl-CoA hydratase / 3-hydroxybutyryl-CoA epimerase: UZ73_11105; 3-hydroxyacyl-CoA dehydrogenase: UZ73_12195.
(4) 3-Oxopalmitoyl-CoA <=> Tetradecanoyl-CoA + Acetyl-CoA. Tetradecanoyl-CoA + Acetyl-CoA <=> CoA + 3-Oxopalmitoyl-CoA (R03991, EC 2.3.1.16). Catalysed by acetyl-CoA acyltransferase: UZ73_12200.
(5) Tetradecanoyl-CoA => trans-Tetradec-2-enoyl-CoA. Tetradecanoyl-CoA + FAD <=> trans-Tetradec-2-enoyl-CoA + FADH2 (R03990, EC 1.3.8.7, 1.3.99.-). Catalysed by acyl-CoA dehydrogenase: UZ73_17455; acyl-CoA dehydrogenase: UZ73_11115.
(6) trans-Tetradec-2-enoyl-CoA <=> (S)-3-Hydroxytetradecanoyl-CoA. (S)-3-Hydroxytetradecanoyl-CoA <=> trans-Tetradec-2-enoyl-CoA + H2O (R04740, EC 4.2.1.17). Catalysed by enoyl-CoA hydratase: UZ73_12825; 3-hydroxyacyl-CoA dehydrogenase / enoyl-CoA hydratase / 3-hydroxybutyryl-CoA epimerase: UZ73_11105.
(7) (S)-3-Hydroxytetradecanoyl-CoA <=> 3-Oxotetradecanoyl-CoA. (S)-3-Hydroxytetradecanoyl-CoA + NAD+ <=> 3-Oxotetradecanoyl-CoA + NADH (R04739, EC 1.1.1.35). Catalysed by 3-hydroxyacyl-CoA dehydrogenase / enoyl-CoA hydratase / 3-hydroxybutyryl-CoA epimerase: UZ73_11105; 3-hydroxyacyl-CoA dehydrogenase: UZ73_12195.
(8) 3-Oxotetradecanoyl-CoA <=> Lauroyl-CoA + Acetyl-CoA. Lauroyl-CoA + Acetyl-CoA <=> CoA + 3-Oxotetradecanoyl-CoA (R03858, EC 2.3.1.16). Catalysed by acetyl-CoA acyltransferase: UZ73_12200.
(9) Lauroyl-CoA => 2-trans-Dodecenoyl-CoA. Lauroyl-CoA + FAD <=> 2-trans-Dodecenoyl-CoA + FADH2 (R03857, EC 1.3.8.7, 1.3.99.-). Catalysed by acyl-CoA dehydrogenase: UZ73_17455; acyl-CoA dehydrogenase: UZ73_11115.
(10) 2-trans-Dodecenoyl-CoA <=> (S)-3-Hydroxydodecanoyl-CoA. (S)-3-Hydroxydodecanoyl-CoA <=> 2-trans-Dodecenoyl-CoA + H2O (R04170, EC 4.2.1.17). Catalysed by enoyl-CoA hydratase: UZ73_12825; 3-hydroxyacyl-CoA dehydrogenase / enoyl-CoA hydratase / 3-hydroxybutyryl-CoA epimerase: UZ73_11105.
(11) (S)-3-Hydroxydodecanoyl-CoA <=> 3-Oxododecanoyl-CoA. (S)-3-Hydroxydodecanoyl-CoA + NAD+ <=> 3-Oxododecanoyl-CoA + NADH + H+ (R04741, EC 1.1.1.35). Catalysed by 3-hydroxyacyl-CoA dehydrogenase / enoyl-CoA hydratase / 3-hydroxybutyryl-CoA epimerase: UZ73_11105; 3-hydroxyacyl-CoA dehydrogenase: UZ73_12195.
(12) 3-Oxododecanoyl-CoA <=> Decanoyl-CoA + Acetyl-CoA. Decanoyl-CoA + Acetyl-CoA <=> CoA + 3-Oxododecanoyl-CoA (R04742, EC 2.3.1.16). Catalysed by acetyl-CoA acyltransferase: UZ73_12200.
(13) Decanoyl-CoA => trans-Dec-2-enoyl-CoA. Decanoyl-CoA + FAD <=> trans-Dec-2-enoyl-CoA + FADH2 (R04754, EC 1.3.8.7, 1.3.99.-). Catalysed by acyl-CoA dehydrogenase: UZ73_17455; acyl-CoA dehydrogenase: UZ73_11115.
(14) trans-Dec-2-enoyl-CoA <=> (S)-Hydroxydecanoyl-CoA. (S)-Hydroxydecanoyl-CoA <=> trans-Dec-2-enoyl-CoA + H2O (R04744, EC 4.2.1.17). Catalysed by enoyl-CoA hydratase: UZ73_12825; 3-hydroxyacyl-CoA dehydrogenase / enoyl-CoA hydratase / 3-hydroxybutyryl-CoA epimerase: UZ73_11105.
(15) (S)-Hydroxydecanoyl-CoA <=> 3-Oxodecanoyl-CoA. (S)-Hydroxydecanoyl-CoA + NAD+ <=> 3-Oxodecanoyl-CoA + NADH + H+ (R04743, EC 1.1.1.35). Catalysed by 3-hydroxyacyl-CoA dehydrogenase: UZ73_12195.
(16) 3-Oxodecanoyl-CoA <=> Octanoyl-CoA + Acetyl-CoA. Octanoyl-CoA + Acetyl-CoA <=> CoA + 3-Oxodecanoyl-CoA (R03778, EC 2.3.1.16). Catalysed by acetyl-CoA acyltransferase: UZ73_12200.
(17) Octanoyl-CoA => trans-Oct-2-enoyl-CoA. Octanoyl-CoA + FAD <=> trans-Oct-2-enoyl-CoA + FADH2 (R03777, EC 1.3.8.7, 1.3.99.-). Catalysed by acyl-CoA dehydrogenase: UZ73_17455; acyl-CoA dehydrogenase: UZ73_11115.
(18) trans-Oct-2-enoyl-CoA <=> (S)-3-Hydroxyoctanoyl-CoA. (S)-3-Hydroxyoctanoyl-CoA <=> trans-Oct-2-enoyl-CoA + H2O (R04746, EC 4.2.1.17). Catalysed by enoyl-CoA hydratase: UZ73_12825; 3-hydroxyacyl-CoA dehydrogenase / enoyl-CoA hydratase / 3-hydroxybutyryl-CoA epimerase: UZ73_11105.
(19) (S)-3-Hydroxyoctanoyl-CoA <=> 3-Oxooctanoyl-CoA. (S)-3-Hydroxyoctanoyl-CoA + NAD+ <=> 3-Oxooctanoyl-CoA + NADH + H+ (R04745, EC 1.1.1.35). Catalysed by 3-hydroxyacyl-CoA dehydrogenase / enoyl-CoA hydratase / 3-hydroxybutyryl-CoA epimerase: UZ73_11105; 3-hydroxyacyl-CoA dehydrogenase: UZ73_12195.
(20) 3-Oxooctanoyl-CoA <=> Hexanoyl-CoA + Acetyl-CoA. Hexanoyl-CoA + Acetyl-CoA <=> CoA + 3-Oxooctanoyl-CoA (R04747, EC 2.3.1.16). Catalysed by acetyl-CoA acyltransferase: UZ73_12200.
(21) Hexanoyl-CoA => trans-Hex-2-enoyl-CoA. Hexanoyl-CoA + FAD <=> trans-Hex-2-enoyl-CoA + FADH2 (R04751, EC 1.3.8.7, 1.3.99.-). Catalysed by acyl-CoA dehydrogenase: UZ73_17455; acyl-CoA dehydrogenase: UZ73_11115.
(22) trans-Hex-2-enoyl-CoA <=> (S)-Hydroxyhexanoyl-CoA. (S)-Hydroxyhexanoyl-CoA <=> trans-Hex-2-enoyl-CoA + H2O (R04749, EC 4.2.1.17). Catalysed by enoyl-CoA hydratase: UZ73_12825; 3-hydroxyacyl-CoA dehydrogenase / enoyl-CoA hydratase / 3-hydroxybutyryl-CoA epimerase: UZ73_11105.
(23) (S)-Hydroxyhexanoyl-CoA <=> 3-Oxohexanoyl-CoA. (S)-Hydroxyhexanoyl-CoA + NAD+ <=> 3-Oxohexanoyl-CoA + NADH + H+ (R04748, EC 1.1.1.35). Catalysed by 3-hydroxyacyl-CoA dehydrogenase / enoyl-CoA hydratase / 3-hydroxybutyryl-CoA epimerase: UZ73_11105; 3-hydroxyacyl-CoA dehydrogenase: UZ73_12195.
(24) 3-Oxohexanoyl-CoA <=> Butanoyl-CoA + Acetyl-CoA. Acetyl-CoA + Butanoyl-CoA <=> CoA + 3-Oxohexanoyl-CoA (R01177, EC 2.3.1.16, 2.3.1.9). Catalysed by acetyl-CoA C-acetyltransferase: UZ73_00660, UZ73_00665, UZ73_04355, UZ73_05530, UZ73_09980, UZ73_11110; acetyl-CoA acyltransferase: UZ73_12200.
(25) Butanoyl-CoA => Crotonoyl-CoA. Butanoyl-CoA + FAD <=> FADH2 + Crotonoyl-CoA (R01175, EC 1.3.8.7, 1.3.99.-). Catalysed by acyl-CoA dehydrogenase: UZ73_17455; acyl-CoA dehydrogenase: UZ73_11115.
(26) Crotonoyl-CoA <=> (S)-3-Hydroxybutanoyl-CoA. (S)-3-Hydroxybutanoyl-CoA <=> Crotonoyl-CoA + H2O (R03026, EC 4.2.1.17). Catalysed by enoyl-CoA hydratase: UZ73_12825; 3-hydroxyacyl-CoA dehydrogenase / enoyl-CoA hydratase / 3-hydroxybutyryl-CoA epimerase: UZ73_11105.
(27) (S)-3-Hydroxybutanoyl-CoA <=> Acetoacetyl-CoA. (S)-3-Hydroxybutanoyl-CoA + NAD+ <=> Acetoacetyl-CoA + NADH + H+ (R01975, EC 1.1.1.35). Catalysed by 3-hydroxyacyl-CoA dehydrogenase / enoyl-CoA hydratase / 3-hydroxybutyryl-CoA epimerase: UZ73_11105; 3-hydroxyacyl-CoA dehydrogenase: UZ73_12195.
(28) Acetoacetyl-CoA <=> Acetyl-CoA. 2 Acetyl-CoA <=> CoA + Acetoacetyl-CoA (R00238, EC 2.3.1.16, 2.3.1.9). Catalysed by acetyl-CoA C-acetyltransferase: UZ73_00660, UZ73_00665, UZ73_04355, UZ73_05530, UZ73_09980, UZ73_11110; acetyl-CoA acyltransferase: UZ73_12200.

Further reactions:
* Hexadecanoic acid <=> Palmitoyl-CoA. ATP + Hexadecanoic acid + CoA <=> AMP + Palmitoyl-CoA + Diphosphate (R01280, EC 6.2.1.3). Catalysed by long-chain-fatty-acid---CoA ligase: UZ73_06630, UZ73_09570, UZ73_11085.
* (S)-3-Hydroxybutanoyl-CoA <=> (R)-3-Hydroxybutanoyl-CoA (R03276, EC 5.1.2.3). Catalysed by 3-hydroxyacyl-CoA dehydrogenase / enoyl-CoA hydratase / 3-hydroxybutyryl-CoA epimerase: UZ73_11105.
* Glutaryl-CoA => Crotonoyl-CoA. Glutaryl-CoA + FAD <=> FADH2 + Crotonoyl-CoA + CO2 (R02487, EC 1.3.8.6). Catalysed by glutaryl-CoA dehydrogenase: UZ73_06895.
* Primary alcohol <=> Aldehyde. Primary alcohol + NAD+ <=> Aldehyde + NADH + H+ (R00623, EC 1.1.1.1). Catalysed by S-(hydroxymethyl)glutathione dehydrogenase / alcohol dehydrogenase: UZ73_11670; alcohol dehydrogenase: UZ73_05560.
* Aldehyde <=> Fatty acid. Aldehyde + NAD+ + H2O <=> Fatty acid + NADH + H+ (R00631, EC 1.2.1.3). Catalysed by aldehyde dehydrogenase (NAD+): UZ73_06945.
* Oxidized rubredoxin => Reduced rubredoxin. 2 Reduced rubredoxin + NAD+ + H+ <=> 2 Oxidized rubredoxin + NADH (R02000, EC 1.18.1.3). Catalysed by 3-phenylpropionate/trans-cinnamate dioxygenase ferredoxin reductase component: UZ73_04230, UZ73_14585.

Modules complete in this genome:
* beta-Oxidation, acyl-CoA synthesis (M00086)
* beta-Oxidation (M00087)
